Neurotrophin signaling pathway - Cercocebus atys (sooty mangabey)
KEGG pathway caty04722
Organism: Cercocebus atys (sooty mangabey) (Eukaryotes > Animals > Mammals > Primates)
The steps and any description are KEGG's general ones. This genome's genes are matched to them by orthology.
Class: Organismal Systems > Nervous system

Neurotrophins are a family of trophic factors involved in differentiation and survival of neural cells. The neurotrophin family consists of nerve growth factor (NGF), brain derived neurotrophic factor (BDNF), neurotrophin 3 (NT-3), and neurotrophin 4 (NT-4). Neurotrophins exert their functions through engagement of Trk tyrosine kinase receptors or p75 neurotrophin receptor (p75NTR). Neurotrophin/Trk signaling is regulated by connecting a variety of intracellular signaling cascades, which include MAPK pathway, PI-3 kinase pathway, and PLC pathway, transmitting positive signals like enhanced survival and growth. On the other hand, p75NTR transmits both positive and nagative signals. These signals play an important role for neural development and additional higher-order activities such as learning and memory.

## Interactions and regulation (reference wiring, genes placed by orthology)
- Key: -> activation, -| inhibition, => induced expression, =| repressed expression, --- binding, -+- dissociation, ..> indirect effect, -/- lost interaction, ... state change.
- NGF -> NTRK1; NGFR (binding/association)
- NTRK1 -> KIDINS220; SH2B2; SH2B3/SH2B1; SHC1 group (SHC1, SHC2, SHC3, SHC4, 105585292 [SHC1], 105585293 [SHC1]); IRS1 (phosphorylation)
- NTRK1 -> FRS2; PLCG1/PLCG2
- NTRK1 --- GRB2; ABL1; MATK
- FRS2 --- CRKL/CRK
- CRKL/CRK --- RAPGEF1
- RAPGEF1 -> RAP1A/RAP1B
- RAP1A/RAP1B -> BRAF
- BRAF -> MAP2K1/MAP2K2
- MAP2K1/MAP2K2 -> MAPK1/MAPK3 (phosphorylation)
- MAPK1/MAPK3 -> RPS6KA6 group (RPS6KA6, RPS6KA1, RPS6KA3, RPS6KA2); RPS6KA5 (phosphorylation)
- MAPK1/MAPK3 -| HRAS/KRAS/NRAS (phosphorylation)
- HRAS/KRAS/NRAS -> RAF1/BRAF; PIK3R2 group (PIK3R2, PIK3R3, PIK3R1, PIK3CB, PIK3CD, PIK3CA)
- HRAS/KRAS/NRAS -> MAP3K3 (indirect effect)
- HRAS/KRAS/NRAS -> MAPK13 group (MAPK13, MAPK14, MAPK11, MAPK12) (phosphorylation, indirect effect)
- MAP3K3 -> MAP2K5 (phosphorylation)
- MAP2K5 -> MAPK7 (phosphorylation)
- MAPK7 -> RPS6KA6 group (phosphorylation)
- RPS6KA6 group -> ATF4 (phosphorylation)
- RPS6KA6 group -| HRAS/KRAS/NRAS (phosphorylation)
- ATF4 => BCL2
- RAF1/BRAF -> MAP2K1/MAP2K2 (phosphorylation)
- MAPK13 group -> MAPKAPK2 (phosphorylation)
- MAPKAPK2 -> ATF4
- PIK3R2 group -> AKT1/AKT2/AKT3; PDPK1 via Phosphatidylinositol-3,4,5-trisphosphate
- PDPK1 -> AKT1/AKT2/AKT3
- AKT1/AKT2/AKT3 -> NFKBIB/NFKBIA/NFKBIE (phosphorylation, indirect effect)
- AKT1/AKT2/AKT3 -| FOXO3; BAD; GSK3B (phosphorylation)
- FOXO3 => FASLG
- NFKBIB/NFKBIA/NFKBIE -+- NFKB1/RELA
- RPS6KA5 -> ATF4 (phosphorylation)
- KIDINS220 --- CRKL/CRK
- SH2B3/SH2B1 --- GRB2
- GRB2 --- SOS2/SOS1; PTPN11
- PTPN11 --- PIK3R2 group
- SOS2/SOS1 -> HRAS/KRAS/NRAS
- SH2B2 --- GRB2
- IRS1 -> PIK3R2 group
- SHC1 group --- GAB1; GRB2
- GAB1 --- PIK3R2 group
- PLCG1/PLCG2 -> PRKCD via Diacylglycerol
- PLCG1/PLCG2 -> CALML4 group (CALML4, CALML6, CALM3, CALM1, CALML3, CALML5, CALM2, 105581752 [CALM]) via Calcium cation
- CALML4 group -> CAMK2D group (CAMK2D, CAMK2B, CAMK2A, CAMK2G, CAMK4)
- CAMK2D group -> ATF4 (indirect effect)
- PRKCD -> MAP2K1/MAP2K2
- NGFR --- ARHGDIB/ARHGDIA/ARHGDIG; PRDM4; MAGED1; TRAF6; ZNF274; RIPK2; IRAK1 group (IRAK1, IRAK2, IRAK3, IRAK4); SORT1
- NGFR -| RHOA
- NGFR -> CDC42/105571986 [CDC42]; RAC1; BEX3
- NGFR -| PIK3R2 group via N-Acylsphingosine
- ARHGDIB/ARHGDIA/ARHGDIG -> RHOA
- TRAF6 ubiquitinates ZNF274
- TRAF6 -> MAPK9/MAPK8/MAPK10
- MAPK9/MAPK8/MAPK10 -> JUN; TP53
- TP53 -> BAX
- BEX3 --- YWHAE
- RAC1 -> MAP3K1; MAP3K5
- MAP3K5 -> MAP2K7
- MAP2K7 -> MAPK9/MAPK8/MAPK10
- MAP3K1 -> MAP2K7
- CDC42/105571986 [CDC42] -> MAP3K1; MAP3K5
- BDNF -> NTRK2; NGFR (binding/association)
- NTRK2 -> SH2B2; SH2B3/SH2B1; SHC1 group; IRS1 (phosphorylation)
- NTRK2 --- GRB2; ABL1; MATK
- NTRK2 -> PLCG1/PLCG2
- NTF4 -> NTRK2; NGFR (binding/association)
- NTF3 -> NTRK1; NTRK2; NTRK3; NGFR (binding/association)
- NTRK3 -> SH2B2; SH2B3/SH2B1; SHC1 group; IRS1 (phosphorylation)
- NTRK3 --- GRB2; ABL1; MATK
- NTRK3 -> PLCG1/PLCG2
- TP73 -| TP53
- the complex of IRAK1 group + TRAF6 -> IKBKB (indirect effect)
- IKBKB phosphorylates NFKBIB/NFKBIA/NFKBIE

## Genes
- NGF (105596338): beta-nerve growth factor isoform X1 [K02582]
- BDNF (105572781): brain-derived neurotrophic factor isoform X1 [K04355]
- NTF4 (105595271): neurotrophin-4 [K12457]
- NTF3 (105583006): neurotrophin-3 isoform X1 [K04356]
- NTRK1 (105594539): high affinity nerve growth factor receptor isoform X1 [K03176; EC 2.7.10.1]
- NTRK2 (105584243): BDNF/NT-3 growth factors receptor isoform X1 [K04360; EC 2.7.10.1]
- NTRK3 (105592428): NT-3 growth factor receptor isoform X1 [K05101; EC 2.7.10.1]
- SH2B2 (105593393): SH2B adapter protein 2 isoform X1 [K07193]
- SH2B3 (105573184): SH2B adapter protein 3 isoform X1 [K12459]
- SH2B1 (105598581): SH2B adapter protein 1 isoform X1 [K12459]
- GRB2 (105577731): growth factor receptor-bound protein 2 [K04364]
- SOS2 (105586728): son of sevenless homolog 2 [K03099]
- SOS1 (105597205): son of sevenless homolog 1 isoform X1 [K03099]
- HRAS (105577198): GTPase HRas isoform X1 [K02833]
- KRAS (105585038): GTPase KRas isoform X1 [K07827]
- NRAS (105596344): GTPase NRas isoform X1 [K07828]
- RAF1 (105585803): RAF proto-oncogene serine/threonine-protein kinase isoform X1 [K04366; EC 2.7.11.1]
- BRAF (105589671): serine/threonine-protein kinase B-raf isoform X1 [K04365; EC 2.7.11.1]
- MAP2K1 (105601165): dual specificity mitogen-activated protein kinase kinase 1 [K04368; EC 2.7.12.2]
- MAP2K2 (105591800): dual specificity mitogen-activated protein kinase kinase 2 isoform X1 [K04369; EC 2.7.12.2]
- MAPK1 (105598233): mitogen-activated protein kinase 1 [K04371; EC 2.7.11.24]
- MAPK3 (105598850): mitogen-activated protein kinase 3 [K04371; EC 2.7.11.24]
- RPS6KA6 (105593758): ribosomal protein S6 kinase alpha-6 isoform X1 [K04373; EC 2.7.11.1]
- RPS6KA1 (105594925): ribosomal protein S6 kinase alpha-1 isoform X1 [K04373; EC 2.7.11.1]
- RPS6KA3 (105574798): ribosomal protein S6 kinase alpha-3 [K04373; EC 2.7.11.1]
- RPS6KA2 (105575082): ribosomal protein S6 kinase alpha-2 isoform X1 [K04373; EC 2.7.11.1]
- RPS6KA5 (105596570): ribosomal protein S6 kinase alpha-5 isoform X1 [K04445; EC 2.7.11.1]
- ATF4 (105572871): cyclic AMP-dependent transcription factor ATF-4 [K04374]
- BCL2 (105590006): apoptosis regulator Bcl-2 isoform X1 [K02161]
- KIDINS220 (105587548): kinase D-interacting substrate of 220 kDa isoform X1 [K12460]
- FRS2 (105581010): fibroblast growth factor receptor substrate 2 [K12461]
- CRKL (105598246): crk-like protein [K04438]
- CRK (105584307): adapter molecule crk isoform X1 [K04438]
- RAPGEF1 (105594162): rap guanine nucleotide exchange factor 1 isoform X1 [K06277]
- RAP1A (105594391): ras-related protein Rap-1A [K04353]
- RAP1B (105600503): ras-related protein Rap-1b isoform X1 [K07836]
- MAP3K3 (105590736): mitogen-activated protein kinase kinase kinase 3 isoform X1 [K04421; EC 2.7.11.25]
- MAP2K5 (105600975): dual specificity mitogen-activated protein kinase kinase 5 isoform X1 [K04463; EC 2.7.12.2]
- MAPK7 (105593716): mitogen-activated protein kinase 7 isoform X1 [K04464; EC 2.7.11.24]
- MAPK13 (105592690): mitogen-activated protein kinase 13 isoform X1 [K04441; EC 2.7.11.24]
- MAPK14 (105592727): mitogen-activated protein kinase 14 isoform X1 [K04441; EC 2.7.11.24]
- MAPK11 (105586882): mitogen-activated protein kinase 11 [K04441; EC 2.7.11.24]
- MAPK12 (105586884): mitogen-activated protein kinase 12 isoform X1 [K04441; EC 2.7.11.24]
- MAPKAPK2 (105576691): MAP kinase-activated protein kinase 2 isoform X1 [K04443; EC 2.7.11.1]
- 105585292: SHC-transforming protein 1 [K06279]
- 105585293: SHC-transforming protein 1 [K06279]
- SHC1 (105593504): SHC-transforming protein 1 isoform X1 [K06279]
- SHC2 (105591876): LOW QUALITY PROTEIN: SHC-transforming protein 2 [K17447]
- SHC3 (105584282): SHC-transforming protein 3 isoform X1 [K17448]
- SHC4 (105588205): SHC-transforming protein 4 isoform X1 [K17449]
- GAB1 (105580774): GRB2-associated-binding protein 1 isoform X1 [K09593]
- PIK3R2 (105571321): phosphatidylinositol 3-kinase regulatory subunit beta [K02649]
- PIK3R3 (105594576): phosphatidylinositol 3-kinase regulatory subunit gamma isoform X1 [K02649]
- PIK3R1 (105599262): phosphatidylinositol 3-kinase regulatory subunit alpha isoform X1 [K02649]
- PIK3CB (105586383): phosphatidylinositol 4,5-bisphosphate 3-kinase catalytic subunit beta isoform isoform X1 [K00922; EC 2.7.1.153]
- PIK3CD (105580892): phosphatidylinositol 4,5-bisphosphate 3-kinase catalytic subunit delta isoform isoform X1 [K00922; EC 2.7.1.153]
- PIK3CA (105597716): LOW QUALITY PROTEIN: phosphatidylinositol 4,5-bisphosphate 3-kinase catalytic subunit alpha isoform [K00922; EC 2.7.1.153]
- AKT1 (105596769): RAC-alpha serine/threonine-protein kinase isoform X1 [K04456; EC 2.7.11.1]
- AKT2 (105597977): RAC-beta serine/threonine-protein kinase isoform X1 [K04456; EC 2.7.11.1]
- AKT3 (105574942): RAC-gamma serine/threonine-protein kinase isoform X1 [K04456; EC 2.7.11.1]
- NFKBIB (105594400): NF-kappa-B inhibitor beta isoform X1 [K02581]
- NFKBIA (105589068): NF-kappa-B inhibitor alpha [K04734]
- NFKBIE (105591016): LOW QUALITY PROTEIN: NF-kappa-B inhibitor epsilon [K05872]
- NFKB1 (105571369): nuclear factor NF-kappa-B p105 subunit isoform X1 [K02580]
- RELA (105577432): transcription factor p65 isoform X1 [K04735]
- FOXO3 (105581343): forkhead box protein O3 isoform X1 [K09408]
- FASLG (105597557): tumor necrosis factor ligand superfamily member 6 [K04389]
- BAD (105577493): bcl2-associated agonist of cell death [K02158]
- GSK3B (105589738): glycogen synthase kinase-3 beta isoform X1 [K03083; EC 2.7.11.26]
- PDPK1 (105573290): 3-phosphoinositide-dependent protein kinase 1 [K06276; EC 2.7.11.1]
- IRS1 (105586974): insulin receptor substrate 1 [K16172]
- PLCG1 (105588401): 1-phosphatidylinositol 4,5-bisphosphate phosphodiesterase gamma-1 isoform X1 [K01116; EC 3.1.4.11]
- PLCG2 (105589398): LOW QUALITY PROTEIN: 1-phosphatidylinositol 4,5-bisphosphate phosphodiesterase gamma-2 [K05859; EC 3.1.4.11]
- PRKCD (105585581): protein kinase C delta type isoform X1 [K06068; EC 2.7.11.13]
- CALML4 (105600970): LOW QUALITY PROTEIN: calmodulin-like protein 4 [K02183]
- CALML6 (105594435): calmodulin-like protein 6 isoform X1 [K02183]
- CALM3 (105595186): calmodulin isoform X1 [K02183]
- CALM1 (105596563): calmodulin [K02183]
- 105581752: calmodulin [K02183]
- CALML3 (105597438): calmodulin-like protein 3 [K02183]
- CALML5 (105597439): calmodulin-like protein 5 [K02183]
- CALM2 (105590605): calmodulin [K02183]
- CAMK2D (105571464): calcium/calmodulin-dependent protein kinase type II subunit delta isoform X1 [K04515; EC 2.7.11.17]
- CAMK2B (105596908): calcium/calmodulin-dependent protein kinase type II subunit beta isoform X1 [K04515; EC 2.7.11.17]
- CAMK2A (105589879): calcium/calmodulin-dependent protein kinase type II subunit alpha isoform X1 [K04515; EC 2.7.11.17]
- CAMK2G (105597344): calcium/calmodulin-dependent protein kinase type II subunit gamma isoform X1 [K04515; EC 2.7.11.17]
- CAMK4 (105576638): calcium/calmodulin-dependent protein kinase type IV isoform X1 [K05869; EC 2.7.11.17]
- ABL1 (105576174): tyrosine-protein kinase ABL1 isoform X1 [K06619; EC 2.7.10.2]
- PTPN11 (105573167): tyrosine-protein phosphatase non-receptor type 11 isoform X1 [K07293; EC 3.1.3.48]
- MATK (105591792): megakaryocyte-associated tyrosine-protein kinase isoform X1 [K08888; EC 2.7.10.2]
- NGFR (105579459): tumor necrosis factor receptor superfamily member 16 isoform X1 [K02583]
- ARHGDIB (105585109): rho GDP-dissociation inhibitor 2 [K12462]
- ARHGDIA (105588591): rho GDP-dissociation inhibitor 1 [K12462]
- ARHGDIG (105574549): rho GDP-dissociation inhibitor 3 [K12462]
- RHOA (105573691): transforming protein RhoA [K04513]
- CDC42 (105595026): cell division control protein 42 homolog isoform X1 [K04393]
- 105571986: cell division control protein 42 [K04393]
- RAC1 (105584356): ras-related C3 botulinum toxin substrate 1 isoform X1 [K04392]
- MAP3K1 (105599635): mitogen-activated protein kinase kinase kinase 1 isoform X1 [K04416; EC 2.7.11.25]
- MAP3K5 (105600400): mitogen-activated protein kinase kinase kinase 5 isoform X1 [K04426; EC 2.7.11.25]
- MAP2K7 (105589128): dual specificity mitogen-activated protein kinase kinase 7 isoform X1 [K04431; EC 2.7.12.2]
- MAPK9 (105590417): mitogen-activated protein kinase 9 isoform X1 [K04440; EC 2.7.11.24]
- MAPK8 (105591436): mitogen-activated protein kinase 8 isoform X1 [K04440; EC 2.7.11.24]
- MAPK10 (105576775): mitogen-activated protein kinase 10 isoform X1 [K04440; EC 2.7.11.24]
- JUN (105595973): transcription factor AP-1 [K04448]
- TP53 (105582225): cellular tumor antigen p53 isoform X1 [K04451]
- BAX (105595265): apoptosis regulator BAX isoform X1 [K02159]
- TP73 (105594469): tumor protein p73 isoform X1 [K10148]
- TRAF6 (105586809): TNF receptor-associated factor 6 [K03175; EC 2.3.2.27]
- ZNF274 (105593269): neurotrophin receptor-interacting factor homolog isoform X1 [K12458]
- PRDM4 (105573247): PR domain zinc finger protein 4 isoform X1 [K12463; EC 2.1.1.-]
- MAGED1 (105579104): melanoma-associated antigen D1 [K12464]
- BEX3 (105574317): protein BEX3 isoform X1 [K12465]
- YWHAE (105584325): 14-3-3 protein epsilon isoform X1 [K06630]
- RIPK2 (105572870): receptor-interacting serine/threonine-protein kinase 2 isoform X1 [K08846; EC 2.7.11.1]
- IRAK1 (105598716): interleukin-1 receptor-associated kinase 1 isoform X1 [K04730; EC 2.7.11.1]
- IRAK2 (105585776): interleukin-1 receptor-associated kinase-like 2 isoform X1 [K04731; EC 2.7.11.1]
- IRAK3 (105600519): interleukin-1 receptor-associated kinase 3 isoform X1 [K04732; EC 2.7.11.1]
- IRAK4 (105574390): interleukin-1 receptor-associated kinase 4 isoform X1 [K04733; EC 2.7.11.1]
- IKBKB (105595759): inhibitor of nuclear factor kappa-B kinase subunit beta isoform X1 [K07209; EC 2.7.11.10]
- SORT1 (105594332): LOW QUALITY PROTEIN: sortilin [K12388]
- PSEN1 (105599553): presenilin-1 isoform X1 [K04505; EC 3.4.23.-]
- PSEN2 (105576920): presenilin-2 isoform X1 [K04522; EC 3.4.23.-]

## Compounds on the reference map, across all species
Calcium cation; Diacylglycerol; N-Acylsphingosine; D-myo-Inositol 1,4,5-trisphosphate; Phosphatidylinositol-3,4,5-trisphosphate

## Related pathways
- MAPK signaling pathway; Ubiquitin mediated proteolysis; Apoptosis; Long-term potentiation; Regulation of actin cytoskeleton
